Propanoate metabolism in unclassified Alistipes (metagenomic species pangenome msp_0335)
Subsystem of Gut microbiome atlas model msp_0335, a genome-scale metabolic model of unclassified Alistipes (metagenomic species pangenome msp_0335). It holds 11 reactions.
The model file names no subsystems; reactions are grouped by the subsystem or pathway that their identifiers have in BiGG, VMH, KEGG or MetaCyc, so a group may be only a fragment of its pathway.

reaction | equation | compartment | EC | gene rule | PMID
rxn00258: Malonyl-CoA:pyruvate carboxyltransferase | Pyruvate + Malonyl-CoA ⇌ Acetyl-CoA + Oxaloacetate | cytosol | 2.1.3.1 | - | -
rxn00990: Acetoacetyl-CoA:acetate CoA-transferase | Acetate + Acetoacetyl-CoA ⇌ Acetyl-CoA + Acetoacetate | cytosol | 2.8.3.8 | - | -
rxn00738: 1-Aminocyclopropane-1-carboxylate endolyase (deaminating) | H2O + 1-Aminocyclopropane-1-carboxylate → NH3 + 2-Oxobutyrate | cytosol | 3.5.99.7 | - | -
rxn04794: Acetyl-CoA:formate C-acetyltransferase | CoA + 2-Oxobutyrate → Formate + Propionyl-CoA | cytosol | 2.3.1.54 | - | -
rxn06691: Propanoyl-CoA:(acceptor) 2,3-oxidoreductase | Propionyl-CoA + Electron-transferring flavoprotein ⇌ Acrylyl-CoA + Reduced electron-transferring flavoprotein | cytosol | 1.3.99.3 | - | -
rxn14178: 2-oxobutanoate:ferredoxin 2-oxidoreductase (CoA-propanoylating) | CoA + 2-Oxobutyrate + 2 Oxidizedferredoxin ⇌ CO2 + 2 H+ + Propionyl-CoA + 2 Reducedferredoxin | cytosol | 1.2.7.1, 1.2.7.2 | - | -
rxn00748: Glycerone-phosphate phospho-lyase | Glycerone-phosphate → Phosphate + H+ + 2-Oxopropanal | cytosol | 4.2.3.3 | - | -
rxn01832: aldose reductase (methylglyoxal) | NADPH + H+ + 2-Oxopropanal → NADP + Acetol | cytosol | 1.1.1.- | - | -
rxn00985: ATP:acetate phosphotransferase | ADP + Propionyl phosphate → ATP + H+ + Propionate | cytosol | 2.7.2.1, 2.7.2.15 | - | -
rxn01615: Propane-1,2-diol:NAD+ oxidoreductase | NADH + H+ + L-Lactaldehyde → NAD + 1,2-Propanediol | cytosol | 1.1.1.77 | - | -
rxn01710: Propane-1,3-diol:NAD+ 1-oxidoreductase | NADH + H+ + Propanal → NAD + Optal | cytosol | 1.1.1.202 | - | -